One subsystem of EMBL GEMs Actinomyces marimammalium DSM 15383, a genome-scale metabolic model of Actinomyces marimammalium DSM 15383: 35 reactions and 12 genes.
The model file names no subsystems; reactions are grouped by the subsystem or pathway that their identifiers have in BiGG, VMH, KEGG or MetaCyc, so a group may be only a fragment of its pathway.

1. Acetaldehyde reversible transport
   Acetaldehyde [extracellular space] <=> Acetaldehyde [cytosol]
   Genes: none (spontaneous)

2. N-acetyl-D-mannosamine transport via PTS
   Phosphoenolpyruvate [cytosol] + N-Acetyl-D-mannosamine [extracellular space] => N-Acetyl-D-mannosamine 6-phosphate [cytosol] + Pyruvate [cytosol]

3. Alpha ketoglutaratemalate transporter
   2-Oxoglutarate [cytosol] + L-Malate [extracellular space] <=> L-Malate [cytosol] + 2-Oxoglutarate [extracellular space]

4. L alanine reversible transport via proton symport
   L-Alanine [extracellular space] + H+ [extracellular space] <=> L-Alanine [cytosol] + H+ [cytosol]
   Genes: WP_084543783.1

5. Alanine-Sodium symporter
   L-Alanine [extracellular space] + Sodium [extracellular space] => L-Alanine [cytosol] + Sodium [cytosol]
   Genes: WP_075360730.1

6. D arabinose reversible transport
   D Arabinose [extracellular space] <=> D Arabinose [cytosol]

7. ARGtiDF
   L-Arginine [extracellular space] <=> L-Arginine [cytosol]
   Genes: WP_075360813.1

8. Benzoate transport (diffusion)
   Benzoate [extracellular space] <=> Benzoate [cytosol]
   Genes: none (spontaneous)

9. Choline transport via proton symport
   Choline [extracellular space] + H+ [extracellular space] <=> Choline [cytosol] + H+ [cytosol]
   Genes: WP_084543796.1

10. CO2 transporter via diffusion
   CO2 [extracellular space] <=> CO2 [cytosol]
   Genes: none (spontaneous)

11. Cytidine transport in via sodium symport
   Cytidine [extracellular space] + Sodium [extracellular space] => Cytidine [cytosol] + Sodium [cytosol]

12. D lactate transport via proton symport
   H+ [extracellular space] + D-Lactate [extracellular space] <=> H+ [cytosol] + D-Lactate [cytosol]
   Genes: WP_084543789.1

13. Ethanolamine transport via diffusion  extracellular
   Ethanolamine [extracellular space] <=> Ethanolamine [cytosol]

14. L-fucose transport via proton symport
   L-Fucose [extracellular space] + H+ [extracellular space] <=> L-Fucose [cytosol] + H+ [cytosol]

15. Glyceraldehyde facilitated diffusion
   D-Glyceraldehyde [extracellular space] <=> D-Glyceraldehyde [cytosol]
   Genes: WP_075361973.1

16. Glycolate transport via proton symport, reversible
   Glycolate [extracellular space] + H+ [extracellular space] <=> Glycolate [cytosol] + H+ [cytosol]
   Genes: WP_084543789.1

17. Glycerol transport via channel
   Glycerol [cytosol] <=> Glycerol [extracellular space]
   Genes: WP_075361973.1

18. Guanine reversible transport via proton symport
   Guanine [extracellular space] + H+ [extracellular space] => Guanine [cytosol] + H+ [cytosol]
   Genes: WP_075361703.1

19. H2O transport via diffusion
   H2O [extracellular space] <=> H2O [cytosol]
   Genes: none (spontaneous)

20. H2St
   Hydrogen sulfide [extracellular space] <=> Hydrogen sulfide [cytosol]
   Genes: none (spontaneous)

21. Hypoxanthine reversible transport via proton symport
   H+ [extracellular space] + Hypoxanthine [extracellular space] => H+ [cytosol] + Hypoxanthine [cytosol]
   Genes: WP_075361703.1

22. Indole transport via proton symport, reversible
   H+ [extracellular space] + Indole [extracellular space] <=> H+ [cytosol] + Indole [cytosol]

23. Potassium reversible transport  via proton symport
   H+ [extracellular space] + Potassium [extracellular space] => H+ [cytosol] + Potassium [cytosol]
   Genes: WP_075361729.1 or (WP_075361729.1 and WP_075361730.1)

24. L lactate reversible transport via proton symport
   H+ [extracellular space] + L-Lactate [extracellular space] <=> H+ [cytosol] + L-Lactate [cytosol]
   Genes: WP_084543789.1

25. L lysine reversible transport via proton symport
   H+ [extracellular space] + L-Lysine [extracellular space] => H+ [cytosol] + L-Lysine [cytosol]
   Genes: WP_084543665.1

26. LYStiDF
   L-Lysine [extracellular space] <=> L-Lysine [cytosol]
   Genes: WP_075360813.1

27. Sodium proton antiporter  HNA is 11
   Sodium [cytosol] + H+ [extracellular space] => H+ [cytosol] + Sodium [extracellular space]
   Genes: WP_075361745.1

28. Ammonia reversible transport
   Ammonium [extracellular space] <=> Ammonium [cytosol]
   Genes: none (spontaneous)

29. O2 transport  diffusion
   O2 [extracellular space] <=> O2 [cytosol]
   Genes: none (spontaneous)

30. Ornithine transport via diffusion
   Ornithine [extracellular space] <=> Ornithine [cytosol]
   Genes: WP_075360813.1

31. Pantothenate sodium symporter
   Sodium [extracellular space] + (R)-Pantothenate [extracellular space] <=> Sodium [cytosol] + (R)-Pantothenate [cytosol]

32. L proline reversible transport via proton symport
   H+ [extracellular space] + L-Proline [extracellular space] <=> H+ [cytosol] + L-Proline [cytosol]
   Genes: WP_075361154.1

33. Succinate transport out via proton antiport
   Succinate [cytosol] + H+ [extracellular space] => H+ [cytosol] + Succinate [extracellular space]

34. Urea transport via facilitate diffusion
   Urea [extracellular space] <=> Urea [cytosol]
   Genes: WP_075361973.1

35. Xanthosine transport in via proton symport
   H+ [extracellular space] + Xanthosine [extracellular space] <=> H+ [cytosol] + Xanthosine [cytosol]

Genes: WP_084543783.1, WP_075360730.1, WP_075360813.1, WP_084543796.1, WP_084543789.1, WP_075361973.1, WP_075361703.1, WP_075361729.1, WP_075361730.1, WP_084543665.1, WP_075361745.1, WP_075361154.1

Subsystem: Transport, extracellular